EMBL GEMs Acidocella facilis ATCC 35904: Putative Transporters
Organism: Acidocella facilis ATCC 35904
3 reactions and 3 genes.
The model file names no subsystems; reactions are grouped by the subsystem or pathway that their identifiers have in BiGG, VMH, KEGG or MetaCyc, so a group may be only a fragment of its pathway.

1. D-galactarte transport via proton symport, reversible (GALCTt2r)
   D-Galactarate [extracellular space] + H+ [extracellular space] ⇌ D-Galactarate [cytosol] + H+ [cytosol]
   Genes: WP_026440455.1

2. D-glucarate transport via proton symport, reversible (GLCRt2r)
   D-Glucarate [extracellular space] + H+ [extracellular space] ⇌ D-Glucarate [cytosol] + H+ [cytosol]
   Genes: WP_026440455.1 or WP_026440658.1

3. 4-aminobutyrate/glutamate antiport (GLUABUTt7)
   4-Aminobutanoate [cytosol] + L-Glutamate [extracellular space] ⇌ L-Glutamate [cytosol] + 4-Aminobutanoate [extracellular space]
   Genes: WP_081822303.1